Flp/Tad pili in Sulfurifustis variabilis skN76

Genome GCF_002355415.1 (Gammaproteobacteria); 1 of 12 orthologous groups present.

- TadD, Flp/Tad pilus assembly pilotin TadD, contains TPR repeats (COG5010): SVA_RS02800 (WP_096458501.1, 580 aa), SVA_RS07255 (WP_096460601.1, 541 aa), SVA_RS17855 (WP_096462496.1, 321 aa)
Not found in this genome: CpaA (COG4960), CpaB (COG3745), CpaC (COG4964), CpaE (COG4963), CpaF (COG4962), Flp (COG3847), RcpB (COG6008), TadB (COG4965), TadC (COG2064), TadE (COG4961), TadF (COG6007)
